Type IVB secretion/DNA transfer system in Candidatus Brocadia pituitae

Genome GCA_017347445.1 (Planctomycetota); 1 of 7 orthologous groups present.

- DotG, Type IVB secretion/DNA transfer system protein DotG/IcmE, contains pentapeptide repeats (COG1357): BPIT_05410 (BBO16249.1, 214 aa)
Not found in this genome: DotC (COG6034), DotD (COG6035), DotE (COG6036), DotF (COG6037), DotH (COG6038), DotN (COG6039)
